D-Glutamine and D-glutamate metabolism in Photobacterium phosphoreum
Subsystem of Photobacterium_phosphoreum_MAG_02_testmultiplegenomes (TheMEMOLab/SalmonMicrobialGenomeAtlas_SMGA), a genome-scale metabolic model of Photobacterium phosphoreum. It holds 3 reactions and 3 genes.
The model file names no subsystems; reactions are grouped by the subsystem or pathway that their identifiers have in BiGG, VMH, KEGG or MetaCyc, so a group may be only a fragment of its pathway.

1. glutamate racemase (R_rxn00193), EC 5.1.1.3
   L-Glutamate ⇌ D-Glutamate  (cytosol)
   Genes: Photobacterium_phosphoreum_MAG_02__testmultiplegenomes.RAST.CDS.2818

2. UDP N acetylmuramoyl L alanine D glutamate ligaseADP forming (R_rxn02008), EC 6.3.2.9
   ATP + D-Glutamate + UDP-N-acetylmuramoyl-L-alanine → H+ + ADP + Phosphate + UDP-N-acetylmuramoyl-L-alanyl-D-glutamate  (cytosol)
   Genes: Photobacterium_phosphoreum_MAG_02__testmultiplegenomes.RAST.CDS.3859

3. UDP N acetylmuramate L alanine ligase ADP forming (R_rxn02286), EC 6.3.2.8
   ATP + L-Alanine + UDP-N-acetylmuramate → H+ + ADP + Phosphate + UDP-N-acetylmuramoyl-L-alanine  (cytosol)
   Genes: Photobacterium_phosphoreum_MAG_02__testmultiplegenomes.RAST.CDS.3862